# Protein modification > phosphorylation > protein serine/threonine phosphatase superfamily > PPP Fe-Zn-dependent phosphatase families > PP7-class phosphatase

Organism: Brassica rapa
Source: MapMan bin assignment (PLAZA 5.0)

Genes assigned to this bin (3):
- BraA02t05059Z
- BraA06t23671Z
- BraA09t36494Z

Identifier: 18.4.25.1.6
Parent bin: Protein modification > phosphorylation > protein serine/threonine phosphatase superfamily > PPP Fe-Zn-dependent phosphatase families
